# Pinene, camphor and geraniol degradation - Yersinia fenwicki NZRM 4767
KEGG pathway yfe00907
Organism: Yersinia fenwicki NZRM 4767
The steps and any description are KEGG's general ones. This genome's genes are matched to them by orthology.
Only part of this genome's gene assignments is listed here.
Class: Metabolism > Metabolism of terpenoids and polyketides

Reactions:
- 7-Methyl-3-oxo-6-octenoyl-CoA => 5-Methylhex-4-enoyl-CoA. 7-Methyl-3-oxo-6-octenoyl-CoA + CoA <=> 5-Methylhex-4-enoyl-CoA + Acetyl-CoA (R08091, EC 2.3.1.16). Catalysed by acetyl-CoA acyltransferase: fadI (ACF3VQ_06655), fadA (ACF3VQ_19685).
- (2E)-5-Methylhexa-2,4-dienoyl-CoA => 3-Hydroxy-5-methylhex-4-enoyl-CoA. (2E)-5-Methylhexa-2,4-dienoyl-CoA + H2O <=> 3-Hydroxy-5-methylhex-4-enoyl-CoA (R08093, EC 4.2.1.17). Catalysed by 3-hydroxyacyl-CoA dehydrogenase / enoyl-CoA hydratase / 3-hydroxybutyryl-CoA epimerase: fadJ (ACF3VQ_06660); 3-hydroxyacyl-CoA dehydrogenase / enoyl-CoA hydratase / 3-hydroxybutyryl-CoA epimerase / enoyl-CoA isomerase: fadB (ACF3VQ_19680).
- 3-Hydroxy-5-methylhex-4-enoyl-CoA => 5-Methyl-3-oxo-4-hexenoyl-CoA. 3-Hydroxy-5-methylhex-4-enoyl-CoA + NAD+ <=> 5-Methyl-3-oxo-4-hexenoyl-CoA + NADH + H+ (R08094, EC 1.1.1.35). Catalysed by 3-hydroxyacyl-CoA dehydrogenase / enoyl-CoA hydratase / 3-hydroxybutyryl-CoA epimerase: fadJ; 3-hydroxyacyl-CoA dehydrogenase / enoyl-CoA hydratase / 3-hydroxybutyryl-CoA epimerase / enoyl-CoA isomerase: fadB.
- 5-Methyl-3-oxo-4-hexenoyl-CoA => 3-Methylcrotonyl-CoA. 5-Methyl-3-oxo-4-hexenoyl-CoA + CoA <=> 3-Methylcrotonyl-CoA + Acetyl-CoA (R08095, EC 2.3.1.16). Catalysed by acetyl-CoA acyltransferase: fadI, fadA.
- cis-2-Methyl-5-isopropylhexa-2,5-dienoyl-CoA => 3-Hydroxy-2,6-dimethyl-5-methylene-heptanoyl-CoA. cis-2-Methyl-5-isopropylhexa-2,5-dienoyl-CoA + H2O <=> 3-Hydroxy-2,6-dimethyl-5-methylene-heptanoyl-CoA (R06411, EC 4.2.1.17). Catalysed by 3-hydroxyacyl-CoA dehydrogenase / enoyl-CoA hydratase / 3-hydroxybutyryl-CoA epimerase: fadJ; 3-hydroxyacyl-CoA dehydrogenase / enoyl-CoA hydratase / 3-hydroxybutyryl-CoA epimerase / enoyl-CoA isomerase: fadB.
- trans-2-Methyl-5-isopropylhexa-2,5-dienoyl-CoA => 3-Hydroxy-2,6-dimethyl-5-methylene-heptanoyl-CoA. trans-2-Methyl-5-isopropylhexa-2,5-dienoyl-CoA + H2O <=> 3-Hydroxy-2,6-dimethyl-5-methylene-heptanoyl-CoA (R06412, EC 4.2.1.17). Catalysed by 3-hydroxyacyl-CoA dehydrogenase / enoyl-CoA hydratase / 3-hydroxybutyryl-CoA epimerase: fadJ; 3-hydroxyacyl-CoA dehydrogenase / enoyl-CoA hydratase / 3-hydroxybutyryl-CoA epimerase / enoyl-CoA isomerase: fadB.
